Phospholipid metabolism in Grimontia marina

Class: Lipid metabolism. Proteins placed by automatic annotation (unreviewed entries).

Member: acyl phosphate:glycerol-3-phosphate acyltransferase (EC 2.3.1.275). Genes: plsY (GMA8713_03257, A0A128FDI1)
  an acyl phosphate + sn-glycerol 3-phosphate = a 1-acyl-sn-glycero-3-phosphate + phosphate [RHEA:34075]
Member: phosphate acyltransferase (EC 2.3.1.274). Genes: plsX (GMA8713_02154, A0A128F7I6)
  a fatty acyl-[ACP] + phosphate = an acyl phosphate + holo-[ACP] [RHEA:42292]
